Organism: Sinirhodobacter HNIBRBA609, genome GCF_027594485.1 (Alphaproteobacteria); 14 of 16 orthologous groups of one pathway present.

- GltA, Citrate synthase (COG0372; EC 2.3.3.16): O5O51_RS06285 (WP_218629274.1, 431 aa)
  oxaloacetate + acetyl-CoA + H2O = citrate + CoA + H(+)
- AcnA, Aconitase A (COG1048; EC 4.2.1.3): O5O51_RS08850 (WP_301653562.1, 916 aa)
  citrate = D-threo-isocitrate
- AcnB, Aconitase B (COG1049; EC 4.2.1.3): O5O51_RS08105 (WP_301653469.1, 929 aa)
  citrate = D-threo-isocitrate
- Icd, Isocitrate dehydrogenase (COG0538; EC 1.1.1.42): O5O51_RS07950 (WP_218631069.1, 404 aa)
  D-threo-isocitrate + NADP(+) = 2-oxoglutarate + CO2 + NADPH
- IcdM, Isocitrate dehydrogenase (COG2838; EC 1.1.1.42): O5O51_RS01195 (WP_218629924.1, 734 aa)
  D-threo-isocitrate + NADP(+) = 2-oxoglutarate + CO2 + NADPH
- LeuB, Isocitrate dehydrogenase (COG0473; EC 1.1.1.42): O5O51_RS00040 (WP_260013279.1, 368 aa)
  D-threo-isocitrate + NADP(+) = 2-oxoglutarate + CO2 + NADPH
- SucA, 2-oxoglutarate dehydrogenase complex, dehydrogenase (E1) component (COG0567; EC 1.2.4.2): O5O51_RS12690 (WP_301653973.1, 988 aa)
  N(6)-[(R)-lipoyl]-L-lysyl-[protein] + 2-oxoglutarate + H(+) = N(6)-[(R)-S(8)-succinyldihydrolipoyl]-L-lysyl-[protein] + CO2
- SucD, Succinyl-CoA synthetase, alpha subunit (COG0074; EC 6.2.1.5): O5O51_RS12685 (WP_218628728.1, 295 aa)
  succinate + ATP + CoA = succinyl-CoA + ADP + phosphate
- SucC, Succinyl-CoA synthetase, beta subunit (COG0045; EC 6.2.1.5): O5O51_RS12680 (WP_218628726.1, 397 aa)
  succinate + ATP + CoA = succinyl-CoA + ADP + phosphate
- SdhA, Succinate dehydrogenase, flavoprotein subunit (COG1053; EC 1.3.5.1): O5O51_RS12625 (WP_301653968.1, 601 aa), O5O51_RS14260 (WP_301654130.1, 697 aa)
  a quinone + succinate = fumarate + a quinol
- SdhB/FrdB, Succinate dehydrogenase, Fe-S protein subunit (COG0479; EC 1.3.5.1): O5O51_RS12615 (WP_301653967.1, 258 aa)
  a quinone + succinate = fumarate + a quinol
- FumC, Fumarase hydratase, class II (COG0114; EC 4.2.1.2): O5O51_RS10635 (WP_218631304.1, 464 aa)
  (S)-malate = fumarate + H2O
- Mdh, Malate dehydrogenase (COG0039; EC 1.1.1.37): O5O51_RS04490 (WP_301654731.1, 309 aa), O5O51_RS12665 (WP_218628723.1, 320 aa)
  (S)-malate + NAD(+) = oxaloacetate + NADH + H(+)
- AllD, Malate dehydrogenase (COG2055; EC 1.1.1.37): O5O51_RS10055 (WP_301653695.1, 345 aa)
  (S)-malate + NAD(+) = oxaloacetate + NADH + H(+)
Not found in this genome: TtdA (COG1951), FumA (COG1838)

Pathway or system: TCA cycle.
